# alteplase pharmacodynamics pathway

Organism: Pan paniscus
Source: Rat Genome Database Pathway Ontology annotations
Evidence codes: ISO sequence orthology

The pathway of alteplase-target interaction and of the biochemical or physiological responses to drug. Alteplase is one of several recombinant tissue plasminogen activators. Alteplase is used for treatment of myocardial infarction and ischemic stroke, among others. Genetic variations can cause differences in the response of the organism to the drug.

Genes annotated directly: ISO from SMPDB (20):
COL1A1, F10, F11, F12, F13A1, F13B, F2, F3, F5, F7, F8, F9, FGA, FGB, FGG, GGCX, KLKB1, LOC100982214, PLAT, VKORC1

Identifier: PW:0001637
Parent terms: is a alteplase drug pathway
